Fatty acid biosynthesis in Empedobacter falsenii

Class: Lipid metabolism. Proteins placed by automatic annotation (unreviewed entries).

Member: enoyl-[acyl-carrier-protein] reductase (NADH) (EC 1.3.1.9); trans-2-enoyl-CoA reductase (NAD(+)) (EC 1.3.1.44). Genes: fabV (FH779_03180, A0A7H9DPQ2)
  a 2,3-saturated acyl-[ACP] + NAD(+) = a (2E)-enoyl-[ACP] + NADH + H(+) [RHEA:10240]
  a 2,3-saturated acyl-CoA + NAD(+) = a (2E)-enoyl-CoA + NADH + H(+) [RHEA:18177]
Member: beta-ketoacyl-[acyl-carrier-protein] synthase III (EC 2.3.1.180). Genes: fabH (FH779_10020, A0A376GER6), fabH (FH779_11175, A0A376GJT4)
  malonyl-[ACP] + acetyl-CoA + H(+) = 3-oxobutanoyl-[ACP] + CO2 + CoA [RHEA:12080]
Member: 3-oxoacyl-[acyl-carrier-protein] reductase (EC 1.1.1.100). Genes: fabG (FH779_10670, A0A376GFA1)
  a (3R)-hydroxyacyl-[ACP] + NADP(+) = a 3-oxoacyl-[ACP] + NADPH + H(+) [RHEA:17397]
Member: beta-ketoacyl-[acyl-carrier-protein] synthase I (EC 2.3.1.41); beta-ketoacyl-[acyl-carrier-protein] synthase II (EC 2.3.1.179). Genes: fabF (FH779_17265, A0A427BS28)
  a fatty acyl-[ACP] + malonyl-[ACP] + H(+) = a 3-oxoacyl-[ACP] + holo-[ACP] + CO2 [RHEA:22836]
  (9Z)-hexadecenoyl-[ACP] + malonyl-[ACP] + H(+) = 3-oxo-(11Z)-octadecenoyl-[ACP] + holo-[ACP] + CO2 [RHEA:55040]
Other members. Genes: acpA (EGI89_03325, A0A376FZE0), acpP (FH779_11735, A0A376G4G3), accB (FH779_12940, A0A7H9DUR4)
